Peptidoglycan biosynthesis in Orenia metallireducens

Class: Cell wall biogenesis. Proteins placed by automatic annotation (unreviewed entries).

Member: D-alanine--D-alanine ligase (EC 6.3.2.4). Genes: ddl (U472_02705, A0A1C0ACR3), ddl (SAMN06265827_11138, A0A285GYC0)
  2 D-alanine + ATP = D-alanyl-D-alanine + ADP + phosphate + H(+) [RHEA:11224]
Member: UDP-N-acetylmuramate dehydrogenase (EC 1.3.1.98). Genes: murB (U472_07685, A0A1C0AAL9), murB (U472_02715, A0A1C0ACM5), murB (SAMN06265827_11136, A0A285GW30), murB (SAMN06265827_11315, A0A285H274)
  UDP-N-acetyl-alpha-D-muramate + NADP(+) = UDP-N-acetyl-3-O-(1-carboxyvinyl)-alpha-D-glucosamine + NADPH + H(+) [RHEA:12248]
Member: glutamate racemase (EC 5.1.1.3). Genes: murI (U472_13565, A0A1C0A5F5), murI (SAMN06265827_11492, A0A285H6K8), murI (SAMN06265827_12110, A0A285HLP1)
  L-glutamate = D-glutamate [RHEA:12813]
Member: UDP-N-acetylmuramoyl-L-alanine--D-glutamate ligase (EC 6.3.2.9). Genes: murD (U472_02730, A0A1C0ACT0), murD (SAMN06265827_11133, A0A285GW12)
  UDP-N-acetyl-alpha-D-muramoyl-L-alanine + D-glutamate + ATP = UDP-N-acetyl-alpha-D-muramoyl-L-alanyl-D-glutamate + ADP + phosphate + H(+) [RHEA:16429]
Member: UDP-N-acetylglucosamine 1-carboxyvinyltransferase (EC 2.5.1.7). Genes: murA (U472_15030, A0A1C0A669), murA (U472_02710, A0A1C0ACL0), murA (SAMN06265827_10861, A0A285GPC9), murA (SAMN06265827_11137, A0A285GVC7)
  phosphoenolpyruvate + UDP-N-acetyl-alpha-D-glucosamine = UDP-N-acetyl-3-O-(1-carboxyvinyl)-alpha-D-glucosamine + phosphate [RHEA:18681]
Member: UDP-N-acetylmuramate--L-alanine ligase (EC 6.3.2.8). Genes: murC (U472_10945, A0A1C0A8C8), murC (SAMN06265827_11755, A0A285HD63)
  UDP-N-acetyl-alpha-D-muramate + L-alanine + ATP = UDP-N-acetyl-alpha-D-muramoyl-L-alanine + ADP + phosphate + H(+) [RHEA:23372]
Member: UDP-N-acetylmuramoyl-L-alanyl-D-glutamate--2,6-diaminopimelate ligase (EC 6.3.2.13). Genes: murE (U472_02745, A0A1C0ACM3), murE (SAMN06265827_11130, A0A285GVJ0)
  UDP-N-acetyl-alpha-D-muramoyl-L-alanyl-D-glutamate + meso-2,6-diaminopimelate + ATP = UDP-N-acetyl-alpha-D-muramoyl-L-alanyl-gamma-D-glutamyl-meso-2,6-diaminopimelate + ADP + phosphate + H(+) [RHEA:23676]
Member: peptidoglycan glycosyltransferase (EC 2.4.99.28). Genes: rodA (U472_12970, A0A1C0A582), U472_04825 (A0A1C0A975), SAMN06265827_13410 (A0A285I8M5)
  [GlcNAc-(1->4)-Mur2Ac(oyl-L-Ala-gamma-D-Glu-L-Lys-D-Ala-D-Ala)](n)-di-trans,octa-cis-undecaprenyl diphosphate + beta-D-GlcNAc-(1->4)-Mur2Ac(oyl-L-Ala-gamma-D-Glu-L-Lys-D-Ala-D-Ala)-di-trans,octa-cis-undecaprenyl diphosphate = [GlcNAc-(1->4)-Mur2Ac(oyl-L-Ala-gamma-D-Glu-L-Lys-D-Ala-D-Ala)](n+1)-di-trans,octa-cis-undecaprenyl diphosphate + di-trans,octa-cis-undecaprenyl diphosphate + H(+) [RHEA:23708]
Member: UDP-N-acetylmuramoyl-tripeptide--D-alanyl-D-alanine ligase (EC 6.3.2.10). Genes: murF (U472_02740, A0A1C0ACS3), murF (SAMN06265827_11131, A0A285GVZ4)
  D-alanyl-D-alanine + UDP-N-acetyl-alpha-D-muramoyl-L-alanyl-gamma-D-glutamyl-meso-2,6-diaminopimelate + ATP = UDP-N-acetyl-alpha-D-muramoyl-L-alanyl-gamma-D-glutamyl-meso-2,6-diaminopimeloyl-D-alanyl-D-alanine + ADP + phosphate + H(+) [RHEA:28374]
Member: phospho-N-acetylmuramoyl-pentapeptide-transferase (EC 2.7.8.13). Genes: mraY (U472_02735, A0A1C0ACN4), mraY (SAMN06265827_11132, A0A285GV96)
  UDP-N-acetyl-alpha-D-muramoyl-L-alanyl-gamma-D-glutamyl-meso-2,6-diaminopimeloyl-D-alanyl-D-alanine + di-trans,octa-cis-undecaprenyl phosphate = di-trans,octa-cis-undecaprenyl diphospho-N-acetyl-alpha-D-muramoyl-L-alanyl-D-glutamyl-meso-2,6-diaminopimeloyl-D-alanyl-D-alanine + UMP [RHEA:28386]
Member: undecaprenyldiphospho-muramoylpentapeptide beta-N-acetylglucosaminyltransferase (EC 2.4.1.227). Genes: murG (U472_02720, A0A1C0ACL3), murG (SAMN06265827_11135, A0A285GVM1)
  di-trans,octa-cis-undecaprenyl diphospho-N-acetyl-alpha-D-muramoyl-L-alanyl-D-glutamyl-meso-2,6-diaminopimeloyl-D-alanyl-D-alanine + UDP-N-acetyl-alpha-D-glucosamine = di-trans,octa-cis-undecaprenyl diphospho-[N-acetyl-alpha-D-glucosaminyl-(1->4)]-N-acetyl-alpha-D-muramoyl-L-alanyl-D-glutamyl-meso-2,6-diaminopimeloyl-D-alanyl-D-alanine + UDP + H(+) [RHEA:31227]
Other members. Genes: U472_15605 (A0A1C0A6I0), U472_15690 (A0A1C0A6K1), U472_08790 (A0A1C0A792), U472_09955 (A0A1C0A7T9), U472_10270 (A0A1C0A835), U472_10505 (A0A1C0A886), U472_10580 (A0A1C0A888), U472_05815 (A0A1C0A9M4), U472_06040 (A0A1C0AAU0), SAMN06265827_101178 (A0A285F3T1), SAMN06265827_101194 (A0A285F3V0), SAMN06265827_101101 (A0A285F5Z2), SAMN06265827_10924 (A0A285GRW3), SAMN06265827_11271 (A0A285GZ93), SAMN06265827_11276 (A0A285GZH2), SAMN06265827_11293 (A0A285GZK2), SAMN06265827_12034 (A0A285HJY5), SAMN06265827_12165 (A0A285HQF3)
